# glycolysis > cytosolic branch > triosephosphate isomerase (TPI);PS > calvin cycle

Organism: Chlamydomonas reinhardtii
Source: MapMan bin assignment (MapMan 3, JGI v5.5)

glycolysis > cytosolic branch > triosephosphate isomerase (TPI);PS > calvin cycle > TPI (1):
- CHLRE_01g029300v5 (uncharacterized protein)

Parent bin: glycolysis > cytosolic branch > triosephosphate isomerase (TPI);PS
Child terms with annotated genes: glycolysis > cytosolic branch > triosephosphate isomerase (TPI);PS > calvin cycle > TPI (1)
